Pathway: Propanoate metabolism - Malaciobacter marinus
KEGG pathway amar00640
Organism: Malaciobacter marinus (Prokaryotes > Bacteria > Campylobacterota > Malaciobacter)
Derived from the reference map by orthology, which does not show that the pathway is active here.
Class: Metabolism > Carbohydrate metabolism

[Methylcitrate cycle (module M00982, partly present)]
Step 1: Oxaloacetate + Propanoyl-CoA <=> 2-Methylcitrate. 2-Methylcitrate + CoA <=> Propanoyl-CoA + Oxaloacetate + H2O (R00931, EC 2.3.3.5). Catalysed by 2-methylcitrate synthase: prpC (AMRN_2422).
Step 2: 2-Methylcitrate => 2-Methyl-trans-aconitate. 2-Methylcitrate <=> 2-Methyl-trans-aconitate + H2O (R11263, EC 4.2.1.117). Catalysed by 2-methylcitrate dehydratase (2-methyl-trans-aconitate forming): acnD (AMRN_2423).
Step 3: 2-Methyl-trans-aconitate <=> (Z)-But-2-ene-1,2,3-tricarboxylate (R11264, EC 5.3.3.-). Catalysed by 2-methylaconitate isomerase: prpF (AMRN_2424).
Step 4: (Z)-But-2-ene-1,2,3-tricarboxylate <=> (2S,3R)-3-Hydroxybutane-1,2,3-tricarboxylate. (2S,3R)-3-Hydroxybutane-1,2,3-tricarboxylate <=> (Z)-But-2-ene-1,2,3-tricarboxylate + H2O (R04425, EC 4.2.1.99). Catalysed by aconitate hydratase 2 / 2-methylisocitrate dehydratase: acnB (AMRN_1092).
Step 5: (2S,3R)-3-Hydroxybutane-1,2,3-tricarboxylate <=> Succinate. (2S,3R)-3-Hydroxybutane-1,2,3-tricarboxylate <=> Pyruvate + Succinate (R00409, EC 4.1.3.30). Catalysed by methylisocitrate lyase: prpB (AMRN_2421).
Step 6: Succinate => Fumarate. Reaction R02164. No gene is listed for this step.
Step 7: Fumarate => (S)-Malate. (S)-Malate <=> Fumarate + H2O (R01082, EC 4.2.1.2). Catalysed by fumarate hydratase, class I: fumA1 (AMRN_1286), fumA2 (AMRN_2614); fumarate hydratase, class II: fumC (AMRN_1284).
Step 8: (S)-Malate => Oxaloacetate. (S)-Malate + NAD+ <=> Oxaloacetate + NADH + H+ (R00342, EC 1.1.1.37). Catalysed by malate dehydrogenase: mdh (AMRN_1752). Alternatively: (S)-Malate + Quinone <=> Oxaloacetate + Hydroquinone (R00361, EC 1.1.5.4). Catalysed by malate dehydrogenase (quinone): mqo (AMRN_0651).

[Further reactions]
- Propanoyl-CoA <=> Propionyladenylate. Propionyladenylate + CoA <=> AMP + Propanoyl-CoA (R00926, EC 6.2.1.1). Catalysed by acetyl-CoA synthetase: AMRN_1289.
- Propionyladenylate <=> Propanoate. ATP + Propanoate <=> Diphosphate + Propionyladenylate (R01354, EC 6.2.1.1). Catalysed by acetyl-CoA synthetase: AMRN_1289.
- Propanoyl phosphate <=> Propanoyl-CoA. Propanoyl-CoA + Orthophosphate <=> Propanoyl phosphate + CoA (R00921, EC 2.3.1.8). Catalysed by phosphate acetyltransferase: pta (AMRN_0626).
- Enzyme N6-(dihydrolipoyl)lysine => Enzyme N6-(lipoyl)lysine. Enzyme N6-(dihydrolipoyl)lysine + NAD+ <=> Enzyme N6-(lipoyl)lysine + NADH + H+ (R07618, EC 1.8.1.4). Catalysed by dihydrolipoyl dehydrogenase: lpdA (AMRN_1747).
- Propanoate <=> Propanoyl phosphate. ATP + Propanoate <=> ADP + Propanoyl phosphate (R01353, EC 2.7.2.1). Catalysed by acetate kinase: ackA1 (AMRN_0625), ackA2 (AMRN_0627).
- Propenoyl-CoA => Propanoyl-CoA. Propanoyl-CoA + NADP+ <=> Propenoyl-CoA + NADPH + H+ (R00919, EC 1.3.1.-). Catalysed by acrylyl-CoA reductase (NADPH): AMRN_0040.
- Acetyl-CoA => Malonyl-CoA. ATP + Acetyl-CoA + HCO3- <=> ADP + Orthophosphate + Malonyl-CoA (R00742, EC 6.4.1.2). Catalysed by acetyl-CoA carboxylase, biotin carboxylase subunit: accC (AMRN_0065); acetyl-CoA carboxylase carboxyl transferase subunit alpha: accA (AMRN_0379); acetyl-CoA carboxylase carboxyl transferase subunit beta: accD (AMRN_0582); acetyl-CoA carboxylase biotin carboxyl carrier protein: accB (AMRN_0066).
- Succinate <=> Succinyl-CoA. ATP + Succinate + CoA <=> ADP + Orthophosphate + Succinyl-CoA (R00405, EC 6.2.1.5). Catalysed by succinyl-CoA synthetase alpha subunit: sucD (AMRN_2398); succinyl-CoA synthetase beta subunit: sucC (AMRN_2397).
- Methylglyoxal => Hydroxyacetone. Methylglyoxal + NADPH + H+ <=> Hydroxyacetone + NADP+ (R02528, EC 1.1.1.-). Catalysed by NADP-dependent alcohol dehydrogenase: AMRN_1884.
